# Phenylalanine metabolism - Geovibrio thiophilus
KEGG pathway gtl00360
Organism: Geovibrio thiophilus (Prokaryotes > Bacteria > Deferribacterota > Geovibrio)
Derived from the reference map by orthology, which does not show that the pathway is active here.
Class: Metabolism > Amino acid metabolism

[Reactions]
* Phenylacetic acid => Phenylacetyl-CoA. ATP + Phenylacetic acid + CoA <=> AMP + Diphosphate + Phenylacetyl-CoA (R02539, EC 6.2.1.30). Catalysed by phenylacetate-CoA ligase: EP073_09060, EP073_09095.
* Phenylpyruvate <=> L-Phenylalanine. L-Phenylalanine + 2-Oxoglutarate <=> Phenylpyruvate + L-Glutamate (R00694, EC 2.6.1.1, 2.6.1.9). Catalysed by aspartate aminotransferase: EP073_06940; histidinol-phosphate aminotransferase: EP073_13075.
* Phenylacetaldehyde <=> Phenylacetic acid. Phenylacetaldehyde + NAD+ + H2O <=> Phenylacetic acid + NADH + H+ (R02536, EC 1.2.1.39). Catalysed by phenylacetaldehyde dehydrogenase: EP073_04255.
